Pathway: Two-component system - Methylibium sp. Pch-M
KEGG pathway metp02020
Organism: Methylibium sp. Pch-M (Prokaryotes > Bacteria > Betaproteobacteria > Methylibium)
Derived from the reference map by orthology, which does not show that the pathway is active here.
Only part of this genome's gene assignments is listed here.
Class: Environmental Information Processing > Signal transduction

Interactions and regulation (reference wiring, genes placed by orthology)
Orthophosphate is linked to phoR (relation type not given).
phoR activates phoB by phosphorylation.
Potassium cation is linked to C1M51_00335 [envZ] (relation type not given).
L-Noradrenaline/L-Adrenaline activates C1M51_03310 [qseC].
Potassium cation activates C1M51_16095 [kdpD].
Nitrogen is linked to C1M51_17320 [glnL] and C1M51_10555 [ntrY] (relation type not given).
C1M51_17320 [glnL] activates ntrC by phosphorylation.
ntrC induces expression of glnT/C1M51_18110 [glnA].
C1M51_05705 [pilS] activates C1M51_09925 [rpoN] by phosphorylation.
L-Noradrenaline/L-Adrenaline is linked to C1M51_03310 [qseC] (relation type not given).
Hydrogen is linked to the complex of C1M51_03785 [hupU]/C1M51_06135 [hupU] + C1M51_03780 [hupV]/C1M51_06140 [hupV] (relation type not given).
The complex of C1M51_03785 [hupU]/C1M51_06135 [hupU] + C1M51_03780 [hupV]/C1M51_06140 [hupV] activates C1M51_03720 [hupT].
The complex of C1M51_12040 [cheA] + C1M51_12050 [cheW] activates C1M51_14565 [cheB] by phosphorylation.
Succinate/Fumarate is linked to C1M51_10225 [dctS] (relation type not given).
flgM inhibits fliA.

Genes
ccoN (C1M51_15965): cytochrome-c oxidase, cbb3-type subunit I [K00404; EC 7.1.1.9]
ccoO (C1M51_15960): cytochrome c oxidase cbb3-type subunit II [K00405]
ccoP (C1M51_15950): cytochrome c oxidase cbb3-type subunit III [K00406]
petA (C1M51_13295): ubiquinol-cytochrome c reductase iron-sulfur subunit [K00411; EC 7.1.1.8]
C1M51_13300: cytochrome b [K00412]
C1M51_15250: cytochrome ubiquinol oxidase subunit I [K00425; EC 7.1.1.7]
C1M51_15245: cytochrome BD ubiquinol oxidase subunit II [K00426; EC 7.1.1.7]
C1M51_14575: chemotaxis protein CheR [K00575; EC 2.1.1.80]
C1M51_00525: acetyl-CoA C-acyltransferase [K00626; EC 2.3.1.9]
C1M51_06660: acetyl-CoA C-acetyltransferase [K00626; EC 2.3.1.9]
C1M51_18280: acetyl-CoA C-acetyltransferase [K00626; EC 2.3.1.9]
C1M51_18685: acetyl-CoA C-acyltransferase [K00626; EC 2.3.1.9]
C1M51_18770: [protein-PII] uridylyltransferase [K00990; EC 2.7.7.59]
C1M51_07430: phosphodiesterase [K01113; EC 3.1.3.1]
kdpB (C1M51_16110): K(+)-transporting ATPase subunit B [K01547; EC 7.2.2.6]
C1M51_16815: CoA ester lyase [K01644; EC 4.1.3.34]
C1M51_12215: UDP-N-acetylglucosamine 2-epimerase (non-hydrolyzing) [K01791; EC 5.1.3.14]
glnT (C1M51_18060): type III glutamate--ammonia ligase [K01915; EC 6.3.1.2]
C1M51_18110: glutamine synthetase [K01915; EC 6.3.1.2]
epsE (C1M51_03215): polysaccharide export protein EpsE [K01991]
C1M51_01910: phosphate ABC transporter substrate-binding protein PstS [K02040]
C1M51_05485: heme A synthase [K02259; EC 1.17.99.9]
flgM (C1M51_04990): negative regulator of flagellin synthesis FlgM [K02398]
fliA (C1M51_05020): RNA polymerase sigma factor FliA [K02405]
fliA (C1M51_09455): RNA polymerase sigma factor FliA [K02405]
C1M51_12210: UDP-N-acetyl-D-mannosamine dehydrogenase [K02472; EC 1.1.1.336]
motA (C1M51_14380): flagellar motor stator protein MotA [K02556]
C1M51_05705: histidine kinase [K02668; EC 2.7.13.3]
C1M51_09925: RNA polymerase factor sigma-54 [K03092]
C1M51_12040: chemotaxis protein CheA [K03407; EC 2.7.13.3]
C1M51_12050: chemotaxis protein CheW [K03408]
C1M51_14565: chemotaxis response regulator protein-glutamate methylesterase [K03412; EC 3.1.1.61, 3.5.1.44]
cybH (C1M51_03875): Ni/Fe-hydrogenase 1 B-type cytochrome subunit [K03620]
C1M51_02510: serine protease [K04771; EC 3.4.21.107]
C1M51_07305: hypothetical protein [K04771; EC 3.4.21.107]
C1M51_11240: serine protease [K04771; EC 3.4.21.107]
C1M51_12360: serine peptidase [K04771; EC 3.4.21.107]
C1M51_18050: L-asparaginase [K05597; EC 3.5.1.38]
C1M51_15085: triphosphoribosyl-dephospho-CoA synthase [K05966; EC 2.4.2.52]
C1M51_03885: hydrogenase 1 large subunit [K06281; EC 1.12.99.6]
C1M51_03890: uptake hydrogenase small subunit [K06282; EC 1.12.99.6]
uraH (C1M51_13015): hydroxyisourate hydrolase [K07127; EC 3.5.2.17]
C1M51_00105: histidine kinase [K07165]
phoR (C1M51_01880): phosphate regulon sensor histidine kinase PhoR [K07636; EC 2.7.13.3]
C1M51_00335: HAMP domain-containing protein [K07638; EC 2.7.13.3]
C1M51_09860: two-component system sensor histidine kinase CreC [K07641; EC 2.7.13.3]
C1M51_03310: two-component sensor histidine kinase [K07645; EC 2.7.13.3]
C1M51_16095: two-component system sensor histidine kinase KdbD [K07646; EC 2.7.13.3]
phoB (C1M51_01885): two-component system, OmpR family, phosphate regulon response regulator PhoB [K07657]
C1M51_04825: methanol utilization protein MoxY [K07675; EC 2.7.13.3]
C1M51_11010: histidine kinase [K07675; EC 2.7.13.3]
C1M51_11530: sensor histidine kinase [K07675; EC 2.7.13.3]
C1M51_15120: sensor histidine kinase [K07675; EC 2.7.13.3]
C1M51_08575: hypothetical protein [K07679; EC 2.7.13.3]
C1M51_17320: PAS domain-containing sensor histidine kinase [K07708; EC 2.7.13.3]
ntrC (C1M51_17325): two-component system, NtrC family, nitrogen regulation response regulator GlnG [K07712]
C1M51_01580: acriflavine resistance protein B [K07788]
C1M51_04890: hypothetical protein [K07793]
C1M51_16525: tricarboxylate transporter [K07793]
C1M51_04895: hypothetical protein [K07794]
C1M51_16520: tricarboxylate transporter [K07794]
C1M51_16515: tricarboxylate transporter [K07795]
C1M51_01585: efflux RND transporter periplasmic adaptor subunit [K07799]
C1M51_02595: sensor histidine kinase [K08082; EC 2.7.13.3]
C1M51_06360: cytochrome C [K08738]
C1M51_03560: light-harvesting protein [K08927]
C1M51_08865: ABC transporter permease [K09696]
C1M51_08870: ABC transporter ATP-binding protein [K09697; EC 7.2.2.4]
C1M51_11355: amino acid ABC transporter substrate-binding protein [K10001]
C1M51_11365: amino acid ABC transporter permease [K10002]
C1M51_11360: glutamate ABC transporter permease [K10003]
C1M51_11370: amino acid ABC transporter ATP-binding protein [K10004; EC 7.4.2.1]
C1M51_07830: fatty acid desaturase [K10255; EC 1.14.19.23, 1.14.19.45]
C1M51_13100: C4-dicarboxylate transporter DctA [K11103]
C1M51_03530: PAS sensor protein [K11354; EC 2.7.13.3]
C1M51_02345: hypothetical protein [K11383; EC 2.7.13.3]
C1M51_03925: ABC transporter substrate-binding protein [K11688]
C1M51_06650: C4-dicarboxylate ABC transporter [K11688]
C1M51_08160: C4-dicarboxylate ABC transporter substrate-binding protein [K11688]
C1M51_03915: sugar transporter [K11689]
C1M51_06645: hypothetical protein [K11689]
C1M51_08155: C4-dicarboxylate ABC transporter substrate-binding protein [K11689]
C1M51_03920: C4-dicarboxylate ABC transporter [K11690]
C1M51_06640: C4-dicarboxylate ABC transporter [K11690]
C1M51_08150: C4-dicarboxylate ABC transporter permease [K11690]
C1M51_10225: PAS domain-containing sensor histidine kinase [K11711; EC 2.7.13.3]
C1M51_04045: channel protein TolC [K12340]
C1M51_14740: type I secretion protein TolC [K12340]
C1M51_10555: PAS domain-containing sensor histidine kinase [K13598; EC 2.7.13.3]
puhA (C1M51_03500): photosynthetic reaction center H subunit [K13991]
mprF (C1M51_00395): bifunctional lysylphosphatidylglycerol flippase/synthetase MprF [K14205; EC 2.3.2.3]
C1M51_00075: histidine kinase [K15011; EC 2.7.13.3]
C1M51_03720: PAS domain-containing sensor histidine kinase [K19661; EC 2.7.13.3]
C1M51_02405: hybrid sensor histidine kinase/response regulator [K20975; EC 2.7.13.3]
C1M51_03785: HupU protein [K23548; EC 1.12.99.6]
C1M51_06135: hydrogenase [K23548; EC 1.12.99.6]
C1M51_03780: HupV protein [K23549; EC 1.12.99.6]
C1M51_06140: cytochrome-c3 hydrogenase [K23549; EC 1.12.99.6]
C1M51_16330: phosphotyrosine protein phosphatase [K25307; EC 3.1.3.48]
